Protein lipoylation via endogenous pathway in Sporisorium reilianum SRZ2

Class: Protein modification. Proteins placed by automatic annotation (unreviewed entries).

Sub-pathway: protein N(6)-(lipoyl)lysine from octanoyl-[acyl-carrier-protein]
Step 2 of 2: lipoyl synthase (EC 2.8.1.8). Genes: sr15541 (E6ZPC8)
  [[Fe-S] cluster scaffold protein carrying a second [4Fe-4S](2+) cluster] + N(6)-octanoyl-L-lysyl-[protein] + 2 oxidized [2Fe-2S]-[ferredoxin] + 2 S-adenosyl-L-methionine + 4 H(+) = [[Fe-S] cluster scaffold protein] + N(6)-[(R)-dihydrolipoyl]-L-lysyl-[protein] + 4 Fe(3+) + 2 hydrogen sulfide + 2 5'-deoxyadenosine + 2 L-methionine + 2 reduced [2Fe-2S]-[ferredoxin] [RHEA:16585]

Not placed at a step:
Other members. Genes: sr13207 (E6ZZ41)
